Organism: Amborella trichopoda
Source: MapMan bin assignment (PLAZA 5.0)

Genes assigned to this bin (1):
- ATR0807G083

MapMan bin: Cytoskeleton organisation > plastid movement > actin stability factor (PMI1)
Identifier: 20.5.4
Parent bin: Cytoskeleton organisation > plastid movement
